Organism: Cyclobacterium lianum. Proteins placed by automatic annotation (unreviewed entries).

Sub-pathway: 1,4-dihydroxy-2-naphthoate from chorismate
Step 2 of 7: 2-succinyl-5-enolpyruvyl-6-hydroxy-3-cyclohexene-1-carboxylic-acid synthase (EC 2.2.1.9). Genes: menD (SAMN04488057_12262, A0A1M7QRE8)
  isochorismate + 2-oxoglutarate + H(+) = 5-enolpyruvoyl-6-hydroxy-2-succinyl-cyclohex-3-ene-1-carboxylate + CO2 [RHEA:25593]
Step 6 of 7: 1,4-dihydroxy-2-naphthoyl-CoA synthase (EC 4.1.3.36). Genes: menB (SAMN04488057_1208, A0A1M7QLG9)
  2-succinylbenzoyl-CoA + H(+) = 1,4-dihydroxy-2-naphthoyl-CoA + H2O [RHEA:26562]

Pathway: 1,4-dihydroxy-2-naphthoate biosynthesis (quinol/quinone metabolism) in Cyclobacterium lianum.
